A KEGG organism pathway
Organism: Sebaldella termitidis (Prokaryotes > Bacteria > Fusobacteriota > Sebaldella)
Genes are placed on KEGG's reference pathway by orthology. The organism may not use every step.

[Reaction sequence 1 (genes listed for only part of it)]
1. Uroporphyrinogen III => Precorrin 2. 2 S-Adenosyl-L-methionine + Uroporphyrinogen III <=> 2 S-Adenosyl-L-homocysteine + Precorrin 2 (R03194, EC 2.1.1.107). Catalysed by uroporphyrinogen III methyltransferase / synthase: Sterm_1023.
2. Precorrin 2 => Sirohydrochlorin. Precorrin 2 + NAD+ <=> Sirohydrochlorin + NADH + H+ (R03947, EC 1.3.1.76). Catalysed by precorrin-2 dehydrogenase: Sterm_2300.
3. Sirohydrochlorin => Cobalt-sirohydrochlorin. Reaction R05807. No gene is listed for this step.
4. Cobalt-sirohydrochlorin => Cobalt-factor III. Cobalt-sirohydrochlorin + S-Adenosyl-L-methionine <=> Cobalt-factor III + S-Adenosyl-L-homocysteine (R05808, EC 2.1.1.151). Catalysed by precorrin-2/cobalt-factor-2 C20-methyltransferase: Sterm_1012.
5. Cobalt-factor III => Cobalt-precorrin 4. S-Adenosyl-L-methionine + Cobalt-factor III + Reduced acceptor <=> S-Adenosyl-L-homocysteine + Cobalt-precorrin 4 + Acceptor (R11580, EC 2.1.1.272). Catalysed by precorrin-3B C17-methyltransferase / cobalt-factor III methyltransferase: Sterm_1015.
6. Cobalt-precorrin 4 => Cobalt-precorrin 5A. Cobalt-precorrin 4 + S-Adenosyl-L-methionine <=> Cobalt-precorrin 5A + S-Adenosyl-L-homocysteine (R05810, EC 2.1.1.271). Catalysed by precorrin-4/cobalt-precorrin-4 C11-methyltransferase: Sterm_1013.
7. Cobalt-precorrin 5A => Cobalt-precorrin 5B. Cobalt-precorrin 5A + H2O <=> Cobalt-precorrin 5B + Acetaldehyde (R07772, EC 3.7.1.12). Catalysed by cobalt-precorrin 5A hydrolase: Sterm_1014.
8. Cobalt-precorrin 5B => Cobalt-precorrin 6. Cobalt-precorrin 5B + S-Adenosyl-L-methionine <=> Cobalt-precorrin 6 + S-Adenosyl-L-homocysteine (R07773, EC 2.1.1.195). Catalysed by cobalt-precorrin-5B (C1)-methyltransferase: Sterm_1009.
9. Cobalt-precorrin 6 => Cobalt-dihydro-precorrin 6. Cobalt-precorrin 6 + NADH + H+ <=> Cobalt-dihydro-precorrin 6 + NAD+ (R05812, EC 1.3.1.106). Catalysed by precorrin-6A/cobalt-precorrin-6A reductase: Sterm_1028.
10. Cobalt-dihydro-precorrin 6 => Cobalt-precorrin 7. Cobalt-dihydro-precorrin 6 + S-Adenosyl-L-methionine <=> Cobalt-precorrin 7 + S-Adenosyl-L-homocysteine + CO2 (R07774, EC 2.1.1.196). Catalysed by cobalt-precorrin-6B (C15)-methyltransferase: Sterm_1011.
11. Cobalt-precorrin 7 => Cobalt-precorrin 8. Cobalt-precorrin 7 + S-Adenosyl-L-methionine <=> Cobalt-precorrin 8 + S-Adenosyl-L-homocysteine (R07775, EC 2.1.1.289). Catalysed by cobalt-precorrin-7 (C5)-methyltransferase: Sterm_1010.
12. Cobalt-precorrin 8 <=> Cobyrinate (R05814, EC 5.4.99.60). Catalysed by precorrin-8X/cobalt-precorrin-8 methylmutase: Sterm_1008.
13. Cobyrinate => Cob(II)yrinate a,c diamide. Cobyrinate + 2 L-Glutamine + 2 ATP + 2 H2O <=> Cob(II)yrinate a,c diamide + 2 L-Glutamate + 2 ADP + 2 Orthophosphate (R05815, EC 6.3.5.11). Catalysed by cobyrinic acid a,c-diamide synthase: Sterm_1007.

[Reaction sequence 2 (genes listed for only part of it)]
1. Cob(II)yrinate a,c diamide => Adenosyl cobyrinate a,c diamide. Reaction R12184. No gene is listed for this step.
2. Adenosyl cobyrinate a,c diamide => Adenosyl cobyrinate hexaamide. Adenosyl cobyrinate a,c diamide + 4 L-Glutamine + 4 ATP + 4 H2O <=> Adenosyl cobyrinate hexaamide + 4 L-Glutamate + 4 Orthophosphate + 4 ADP (R05225, EC 6.3.5.10). Catalysed by adenosylcobyric acid synthase: Sterm_1018.
3. Adenosyl cobyrinate hexaamide => Adenosyl cobinamide. ATP + Adenosyl cobyrinate hexaamide + (R)-1-Aminopropan-2-ol <=> ADP + Orthophosphate + Adenosyl cobinamide (R07302, EC 6.3.1.10). Catalysed by adenosylcobinamide-phosphate synthase: Sterm_1019.
4. Adenosyl cobinamide => Adenosyl cobinamide phosphate. Adenosyl cobinamide + ATP <=> Adenosyl cobinamide phosphate + ADP (R05221, EC 2.7.1.156). Catalysed by adenosylcobinamide kinase / adenosylcobinamide-phosphate guanylyltransferase: Sterm_1016. Alternatively: Adenosyl cobinamide + GTP <=> Adenosyl cobinamide phosphate + GDP (R06558, EC 2.7.1.156). Catalysed by adenosylcobinamide kinase / adenosylcobinamide-phosphate guanylyltransferase: Sterm_1016.
  Alternative to steps 3-4: Adenosyl cobyrinate hexaamide => Adenosyl cobinamide phosphate. Adenosyl cobyrinate hexaamide + D-1-Aminopropan-2-ol O-phosphate + ATP <=> Adenosyl cobinamide phosphate + ADP + Orthophosphate (R06529, EC 6.3.1.10). Catalysed by adenosylcobinamide-phosphate synthase: Sterm_1019.
5. Adenosyl cobinamide phosphate => Adenosine-GDP-cobinamide. Adenosyl cobinamide phosphate + GTP <=> Adenosine-GDP-cobinamide + Diphosphate (R05222, EC 2.7.7.62). Catalysed by adenosylcobinamide kinase / adenosylcobinamide-phosphate guanylyltransferase: Sterm_1016.
6. New starting compound: Dimethylbenzimidazole => N1-(5-Phospho-alpha-D-ribosyl)-5,6-dimethylbenzimidazole. Nicotinate D-ribonucleotide + Dimethylbenzimidazole <=> Nicotinate + N1-(5-Phospho-alpha-D-ribosyl)-5,6-dimethylbenzimidazole + H+ (R04148, EC 2.4.2.21). Catalysed by nicotinate-nucleotide--dimethylbenzimidazole phosphoribosyltransferase: Sterm_1025.
7. N1-(5-Phospho-alpha-D-ribosyl)-5,6-dimethylbenzimidazole => alpha-Ribazole. N1-(5-Phospho-alpha-D-ribosyl)-5,6-dimethylbenzimidazole + H2O <=> alpha-Ribazole + Orthophosphate (R04594, EC 3.1.3.73). Catalysed by alpha-ribazole phosphatase: Sterm_0998.
8. Adenosine-GDP-cobinamide + alpha-Ribazole => Cobamide coenzyme. Cobamide coenzyme + GMP <=> Adenosine-GDP-cobinamide + alpha-Ribazole (R05223, EC 2.7.8.26). Catalysed by adenosylcobinamide-GDP ribazoletransferase: Sterm_0999.

[Reaction sequence 3 (genes listed for only part of it)]
1. L-Glutamate => L-Glutamyl-tRNA(Glu). tRNA(Glu) + L-Glutamate + ATP <=> L-Glutamyl-tRNA(Glu) + Diphosphate + AMP (R05578, EC 6.1.1.17). Catalysed by glutamyl-tRNA synthetase: Sterm_3355.
2. L-Glutamyl-tRNA(Glu) => (S)-4-Amino-5-oxopentanoate. L-Glutamyl-tRNA(Glu) + NADPH + H+ <=> (S)-4-Amino-5-oxopentanoate + tRNA(Glu) + NADP+ (R04109, EC 1.2.1.70). Catalysed by glutamyl-tRNA reductase: Sterm_1021.
3. (S)-4-Amino-5-oxopentanoate => 5-Aminolevulinate. 5-Aminolevulinate <=> (S)-4-Amino-5-oxopentanoate (R02272, EC 5.4.3.8). Catalysed by glutamate-1-semialdehyde 2,1-aminomutase: Sterm_1024.
4. 5-Aminolevulinate => Porphobilinogen. 2 5-Aminolevulinate <=> Porphobilinogen + 2 H2O (R00036, EC 4.2.1.24). Catalysed by porphobilinogen synthase: Sterm_1027.
5. Porphobilinogen => Hydroxymethylbilane. 4 Porphobilinogen + H2O <=> Hydroxymethylbilane + 4 Ammonia (R00084, EC 2.5.1.61). Catalysed by hydroxymethylbilane synthase: Sterm_1022.
6. Hydroxymethylbilane => Uroporphyrinogen III. Hydroxymethylbilane <=> Uroporphyrinogen III + H2O (R03165, EC 4.2.1.75). Catalysed by uroporphyrinogen III methyltransferase / synthase: Sterm_1023.
7. Uroporphyrinogen III => Coproporphyrinogen III. Reaction R03197. No gene is listed for this step.
8. Coproporphyrinogen III => Protoporphyrinogen IX. Coproporphyrinogen III + 2 S-Adenosyl-L-methionine <=> Protoporphyrinogen IX + 2 CO2 + 2 L-Methionine + 2 5'-Deoxyadenosine (R06895, EC 1.3.98.3). Catalysed by oxygen-independent coproporphyrinogen III oxidase: Sterm_1642.
9. Protoporphyrinogen IX => Protoporphyrin. Reaction R03222 or R09489 or R12605. No gene is listed for this step.
10. Protoporphyrin => Heme. Reaction R00310. No gene is listed for this step.

[Reaction sequence 4 (genes listed for only part of it)]
1. Uroporphyrinogen III => Precorrin 2. Reaction R03194 (Sterm_1023), as in step 1 of reaction sequence 1.
2. Precorrin 2 => Precorrin 3A. S-Adenosyl-L-methionine + Precorrin 2 <=> S-Adenosyl-L-homocysteine + Precorrin 3A + H+ (R03948, EC 2.1.1.130). Catalysed by precorrin-2/cobalt-factor-2 C20-methyltransferase: Sterm_1012.
3. Precorrin 3A => Precorrin 3B. Reaction R05217. No gene is listed for this step.
4. Precorrin 3B => Precorrin 4. S-Adenosyl-L-methionine + Precorrin 3B <=> S-Adenosyl-L-homocysteine + Precorrin 4 (R05180, EC 2.1.1.131). Catalysed by precorrin-3B C17-methyltransferase / cobalt-factor III methyltransferase: Sterm_1015.
5. Precorrin 4 => Precorrin 5. S-Adenosyl-L-methionine + Precorrin 4 <=> S-Adenosyl-L-homocysteine + Precorrin 5 (R05181, EC 2.1.1.133). Catalysed by precorrin-4/cobalt-precorrin-4 C11-methyltransferase: Sterm_1013.
6. Precorrin 5 => Precorrin 6X. Reaction R05219. No gene is listed for this step.
7. Precorrin 6X => Precorrin 6Y. Precorrin 6Y + NADP+ <=> Precorrin 6X + NADPH + H+ (R05150, EC 1.3.1.54). Catalysed by precorrin-6A/cobalt-precorrin-6A reductase: Sterm_1028.
8. Precorrin 6Y => Precorrin 8X. Reaction R05149. No gene is listed for this step.
9. Precorrin 8X <=> Hydrogenobyrinate (R05177, EC 5.4.99.61). Catalysed by precorrin-8X/cobalt-precorrin-8 methylmutase: Sterm_1008.
10. Hydrogenobyrinate => Hydrogenobyrinate a,c diamide. Hydrogenobyrinate + 2 L-Glutamine + 2 ATP + 2 H2O <=> Hydrogenobyrinate a,c diamide + 2 Orthophosphate + 2 L-Glutamate + 2 ADP (R05224, EC 6.3.5.9). Catalysed by cobyrinic acid a,c-diamide synthase: Sterm_1007.
11. Hydrogenobyrinate a,c diamide => Cob(II)yrinate a,c diamide. Reaction R05227. No gene is listed for this step.

[Further reactions]
  Heme => Biliverdin-IX-delta + Fe2+. Heme + 3 Reduced acceptor + 3 Oxygen <=> Biliverdin-IX-delta + CO + Fe2+ + 3 Acceptor + 3 H2O (R11816, EC 1.14.99.58). Catalysed by heme oxygenase (biliverdin-IX-beta and delta-forming): Sterm_0587.
  Heme => Biliverdin-IX-beta + Fe2+. Heme + 3 Reduced acceptor + 3 Oxygen <=> Biliverdin-IX-beta + CO + Fe2+ + 3 Acceptor + 3 H2O (R11817, EC 1.14.99.58). Catalysed by heme oxygenase (biliverdin-IX-beta and delta-forming): Sterm_0587.
  Cob(I)alamin => Cobamide coenzyme. ATP + Cob(I)alamin <=> Triphosphate + Cobamide coenzyme (R01492, EC 2.5.1.154). Catalysed by ethanolamine utilization cobalamin adenosyltransferase: Sterm_1045.
  L-Threonine O-3-phosphate => D-1-Aminopropan-2-ol O-phosphate. L-Threonine O-3-phosphate <=> D-1-Aminopropan-2-ol O-phosphate + CO2 (R06530, EC 4.1.1.81). Catalysed by threonine-phosphate decarboxylase: Sterm_1020.

[Compounds on the reference map, across all species]
L-Glutamate; Heme; Glycine; L-Threonine; Cobamide coenzyme; 5-Aminolevulinate; Bilirubin; Biliverdin; Cytochrome c; Cob(II)alamin; Siroheme; Cob(I)alamin; Porphobilinogen; Aquacob(III)alamin; Hydroxymethylbilane; Uroporphyrinogen III; Protoporphyrinogen IX; Hemoglobin; Chlorophyllide; Protoporphyrin; Precorrin 2; Uroporphyrin III; 4,5-Dioxopentanoate; Cyanocobalamin; Protochlorophyllide; L-Glutamyl-tRNA(Glu); Transferrin[Fe(II)]2; Dimethylbenzimidazole; Transferrin[Fe(III)]2; (R)-1-Aminopropan-2-ol; Coproporphyrinogen III; Aminoimidazole ribotide; Magnesium protoporphyrin; (S)-4-Amino-5-oxopentanoate; D-1-Aminopropan-2-ol O-phosphate; Magnesium protoporphyrin monomethyl ester; N1-(5-Phospho-alpha-D-ribosyl)-5,6-dimethylbenzimidazole; Chlorophyll a; Chlorophyll b; Uroporphyrinogen I; Uroporphyrin I; Coproporphyrinogen I; Coproporphyrin I; Coproporphyrin III; Precorrin 3A; Cobyrinate; Cobinamide; alpha-Ribazole; Coenzyme F430; Sirohydrochlorin; Apoferritin; Apotransferrin; Oxyhemoglobin; Myoglobin; Cytochrome a; Catalase; Peroxidase; (3Z)-Phycocyanobilin; Bilirubin beta-diglucuronide; L-Urobilinogen; I-Urobilinogen; D-Urobilinogen; L-Urobilin; Urobilin; D-Urobilin; Pheophytin a; Bacteriopheophytin; (3Z)-Phycoerythrobilin; (3Z)-Phytochromobilin; Precorrin 6Y; Precorrin 6X; Hydrogenobyrinate; Precorrin 3B; Precorrin 4; Precorrin 8X; Precorrin 5; Hydrogenobyrinate a,c diamide; Cob(II)yrinate a,c diamide; Cob(I)yrinate a,c diamide; Adenosyl cobyrinate a,c diamide; Adenosyl cobyrinate hexaamide; Adenosyl cobinamide; Adenosyl cobinamide phosphate; Adenosine-GDP-cobinamide; Bacteriochlorophyll a; Bacteriochlorophyll b; Cobalt-sirohydrochlorin; Cobalt-precorrin 4; Cobalt-precorrin 6; Cobalt-dihydro-precorrin 6; Cobalt-precorrin 8; 15,16-Dihydrobiliverdin; 13(1)-Hydroxy-magnesium-protoporphyrin IX 13-monomethyl ester; 13(1)-Oxo-magnesium-protoporphyrin IX 13-monomethyl ester; Divinylprotochlorophyllide; Divinyl chlorophyllide a; Divinylchlorophyll a; Zn-Bacteriochlorophyll a; L-Threonine O-3-phosphate; Fe2+; Fe3+; Heme A; Heme O; Cobalt-precorrin 5A; Cobalt-precorrin 5B; Cobalt-precorrin 7; 7(1)-Hydroxychlorophyllide a; Chlorophyllide b; Cobalt-factor III; Pheophorbide a; Red chlorophyll catabolite; Pyropheophorbide a; Primary fluorescent chlorophyll catabolite; 7(1)-Hydroxychlorophyll a; 3-Vinylbacteriochlorophyllide a; 3-Hydroxyethylbacteriochlorophyllide a; 3-Hydroxyethylchlorophyllide a; Bacteriochlorophyllide a; Bacteriochlorophyllide b; 8-Ethyl-12-methyl-3-vinylbacteriochlorophyllide d; Bacteriochlorophyllide d; Bacteriochlorophyllide c; Bacteriochlorophyll d; Bacteriochlorophyll c; Ferritin; 5-Oxo-delta-bilirubin; Geranylgeranyl bacteriochlorophyllide a; Fe-coproporphyrin III; 8,12-Diethyl-3-vinylbacteriochlorophyllide d; 12-Ethyl-8-propyl-3-vinylbacteriochlorophyllide d; 12-Ethyl-8-isobutyl-3-vinylbacteriochlorophyllide d; 8-Ethyl-12-methylbacteriochlorophyllide d; 8,12-Diethylbacteriochlorophyllide d; 12-Ethyl-8-propylbacteriochlorophyllide d; 12-Ethyl-8-isobutylbacteriochlorophyllide d; Geranylgeranyl bacteriochlorophyllide b; Nickel-sirohydrochlorin; Nickel-sirohydrochlorin a,c-diamide; 15,17(3)-Seco-F430-17(3)-acid; Bacteriochlorophyllide e; Biliverdin-IX-delta; Biliverdin-IX-beta; 5-Hydroxybenzimidazole; 12,18-Didecarboxysiroheme; Dihydro-heme d1; Heme d1; 5-Methoxybenzimidazole; 5-Methoxy-6-methylbenzimidazole

The pathway described above: Porphyrin metabolism - Sebaldella termitidis
KEGG pathway str00860
Class: Metabolism > Metabolism of cofactors and vitamins

Porphyrins are a group of chemical compounds with the backbone ring structure consisting of four linked pyrrole units. Metal complexes of porphyrins, as well as those of corrinoids with the one-carbon shorter ring structure, play important biological roles. They include iron-containing heme, magnesium-containing chlorophyll, nickel-containing coenzyme F430 and cobalt-containing cobamide (such as vitamin B12 coenzyme) as shown in this map.

[Related pathways]
  Purine metabolism; Alanine, aspartate and glutamate metabolism; Glycine, serine and threonine metabolism; Riboflavin metabolism
